MapMan bin: Photosynthesis > CAM/C4 photosynthesis > phosphoenolpyruvate (PEP) carboxylase activity > PEP carboxylase regulatory kinase (PPCK)
Species: Sorghum bicolor
Database: MapMan bin assignment (PLAZA 5.0)
Identifier: 1.4.1.2
Parent bin: Photosynthesis > CAM/C4 photosynthesis > phosphoenolpyruvate (PEP) carboxylase activity

Genes assigned to this bin (2):
- LOC8075934 (phosphoenolpyruvate carboxylase kinase 2)
- LOC8084678 (phosphoenolpyruvate carboxylase kinase 2)
